L-tryptophan biosynthesis in Maribacter spongiicola

Class: Amino-acid biosynthesis. Proteins placed by automatic annotation (unreviewed entries).

Sub-pathway: L-tryptophan from chorismate
Step 2 of 5: anthranilate phosphoribosyltransferase (EC 2.4.2.18). Genes: trpD (CLV90_3581, A0A4R7JRW9)
  N-(5-phospho-beta-D-ribosyl)anthranilate + diphosphate = 5-phospho-alpha-D-ribose 1-diphosphate + anthranilate [RHEA:11768]
Step 3 of 5: phosphoribosylanthranilate isomerase (EC 5.3.1.24). Genes: trpF (CLV90_3579, A0A4R7JQP6)
  N-(5-phospho-beta-D-ribosyl)anthranilate = 1-(2-carboxyphenylamino)-1-deoxy-D-ribulose 5-phosphate [RHEA:21540]
Step 4 of 5: indole-3-glycerol-phosphate synthase (EC 4.1.1.48). Genes: trpC (CLV90_3580, A0A4V6Q2J9)
  1-(2-carboxyphenylamino)-1-deoxy-D-ribulose 5-phosphate + H(+) = (1S,2R)-1-C-(indol-3-yl)glycerol 3-phosphate + CO2 + H2O [RHEA:23476]
Step 5 of 5: tryptophan synthase (EC 4.2.1.20). Genes: trpA (CLV90_3577, A0A4R7JP13), trpB (CLV90_3578, A0A4R7JPP1)
  (1S,2R)-1-C-(indol-3-yl)glycerol 3-phosphate + L-serine = D-glyceraldehyde 3-phosphate + L-tryptophan + H2O [RHEA:10532]
